Protein lipoylation via endogenous pathway in Debaryomyces fabryi

Class: Protein modification. Proteins placed by automatic annotation (unreviewed entries).

Sub-pathway: protein N(6)-(lipoyl)lysine from octanoyl-[acyl-carrier-protein]
Step 1 of 2: lipoyl(octanoyl) transferase (EC 2.3.1.181). Genes: AC631_02030 (A0A0V1Q131)
  octanoyl-[ACP] + L-lysyl-[protein] = N(6)-octanoyl-L-lysyl-[protein] + holo-[ACP] + H(+) [RHEA:17665]
Step 2 of 2: lipoyl synthase (EC 2.8.1.8). Genes: AC631_00702 (A0A0V1Q4X0)
  [[Fe-S] cluster scaffold protein carrying a second [4Fe-4S](2+) cluster] + N(6)-octanoyl-L-lysyl-[protein] + 2 oxidized [2Fe-2S]-[ferredoxin] + 2 S-adenosyl-L-methionine + 4 H(+) = [[Fe-S] cluster scaffold protein] + N(6)-[(R)-dihydrolipoyl]-L-lysyl-[protein] + 4 Fe(3+) + 2 hydrogen sulfide + 2 5'-deoxyadenosine + 2 L-methionine + 2 reduced [2Fe-2S]-[ferredoxin] [RHEA:16585]
